Organism: Georgenia faecalis ZLJ0423, genome GCF_003710105.1 (Actinomycetota); 1 of 12 orthologous groups of one pathway present.

- RibF1, FAD synthase (COG0196; EC 2.7.7.2): EBO36_RS10280 (WP_122824537.1, 313 aa)
  FMN + ATP + H(+) = FAD + diphosphate
Not found in this genome: ribA (COG0807), gch3 (COG2429), ArfB (COG1402), RibD1 (COG0117), RibD2 (COG1985), RibB (COG0108), RibE (COG0054), RibC (COG0307), RibCA (COG1731), RifK (COG1339), RibL (COG0615)

Pathway or system: Riboflavin/FAD biosynthesis.
